Protein homeostasis > ubiquitin-proteasome system > membrane-associated protein degradation
Allium sativum, MapMan bin assignment (PLAZA 5.0)

Identifier: 19.2.4
Parent bin: Protein homeostasis > ubiquitin-proteasome system
Child terms with annotated genes: Protein homeostasis > ubiquitin-proteasome system > membrane-associated protein degradation > CDC48-NPL4-UFD1 chaperone complex (17); Protein homeostasis > ubiquitin-proteasome system > membrane-associated protein degradation > ER-associated protein degradation (ERAD) (46); Protein homeostasis > ubiquitin-proteasome system > membrane-associated protein degradation > chloroplast-associated protein degradation (CHLORAD) (4); Protein homeostasis > ubiquitin-proteasome system > membrane-associated protein degradation > lipid droplet-associated protein degradation (LDAD) (3); Protein homeostasis > ubiquitin-proteasome system > membrane-associated protein degradation > inner nuclear membrane-associated protein degradation (INMAD) (1)

Protein homeostasis > ubiquitin-proteasome system > membrane-associated protein degradation > CDC48-NPL4-UFD1 chaperone complex (17):
Asa5G05005 Asa5G04120 Asa6G02280 Asa7G07273 Asa7G00030 Asa2G06337 Asa4G02854 Asa8G05611 Asa2G01882 Asa6G02510 Asa6G02066 Asa2G04119 Asa4G02870 Asa6G02282 Asa7G00029 Asa6G02281 Asa2G01252

Protein homeostasis > ubiquitin-proteasome system > membrane-associated protein degradation > ER-associated protein degradation (ERAD) (46):
- Asa0G00925
- Asa0G01306
- Asa0G01307
- Asa0G03129
- Asa0G04555
- Asa0G05099
- Asa1G01793
- Asa2G00958
- Asa2G01450
- Asa2G01626
- Asa2G01781
- Asa2G05522
- Asa3G00092
- Asa3G00093
- Asa3G03691
- Asa4G00392
- Asa4G00508
- Asa4G00511
- Asa4G00893
- Asa4G03046
- Asa4G04280
- Asa4G04802
- Asa4G05103
- Asa4G05775
- Asa5G04881
- Asa5G04932
- Asa5G04987
- Asa6G00583
- Asa6G00709
- Asa6G03342
- Asa6G04205
- Asa6G04331
- Asa6G04931
- Asa6G05649
- Asa6G06801
- Asa7G01843
- Asa7G03127
- Asa7G03511
- Asa7G04042
- Asa7G04249
- Asa8G00205
- Asa8G00214
- Asa8G00215
- Asa8G01506
- Asa8G02393
- Asa8G04366

Protein homeostasis > ubiquitin-proteasome system > membrane-associated protein degradation > chloroplast-associated protein degradation (CHLORAD) (4):
Asa1G02601, Asa1G02603, Asa3G00217, Asa5G05810

Protein homeostasis > ubiquitin-proteasome system > membrane-associated protein degradation > lipid droplet-associated protein degradation (LDAD) (3):
Asa2G03010 Asa2G03014 Asa7G06760

Protein homeostasis > ubiquitin-proteasome system > membrane-associated protein degradation > inner nuclear membrane-associated protein degradation (INMAD) (1):
Asa6G05640
